A KEGG organism pathway
Organism: Salinispora arenicola (Prokaryotes > Bacteria > Actinomycetota > Salinispora)
Genes are placed on KEGG's reference pathway by orthology. The organism may not use every step.

Genes:
- Sare_1802: protein-export membrane protein SecD [K03072]
- Sare_1803: protein-export membrane protein SecF [K03074]
- Sare_4331: preprotein translocase, SecE subunit [K03073]
- Sare_3322: preprotein translocase, SecG subunit [K03075]
- Sare_4295: preprotein translocase, SecY subunit [K03076]
- Sare_1801: preprotein translocase, YajC subunit [K03210]
- Sare_5108: 60 kDa inner membrane insertion protein [K03217]
- Sare_0910: preprotein translocase, SecA subunit [K03070; EC 7.4.2.8]
- Sare_2296: SecA DEAD domain protein [K03070; EC 7.4.2.8]
- Sare_1185: signal recognition particle-docking protein FtsY [K03110]
- Sare_1190: signal recognition particle protein [K03106; EC 3.6.5.4]
- Sare_2370: sec-independent translocation protein mttA/Hcf106 [K03116]
- Sare_0660: conserved hypothetical protein [K03117]
- Sare_2371: Sec-independent protein translocase, TatC subunit [K03118]

Name of this pathway: Bacterial secretion system - Salinispora arenicola
KEGG pathway saq03070
Class: Environmental Information Processing > Membrane transport
